One subsystem of Path2Models BMID000000141254, a genome-scale metabolic model of Gallus gallus: 1 reaction and 1 gene.
The model assigns no subsystems; reactions are grouped by the KEGG pathway of their KEGG reaction, so a group may be only a fragment of its pathway. Arrows are two-way because the pipeline did not curate directions.

reaction | equation | compartment | EC | gene rule | PMID
Cholesterol:NADP+ delta7-oxidoreductase | H(+) + NADPH + cholesta-5,7-dien-3beta-ol ⇌ cholesterol + NADP(+) | intracellular | 1.3.1.21 | DHCR7 | -

Subsystem: Insect hormone biosynthesis